Cysteine degradation

Organism: Malus domestica
Source: Plant Reactome R-MDO-1119612; GO: L-cysteine catabolic process (GO:0019448)

Inferred computationally, by protein orthology, from the curated rice pathway; names of forms and residue numbers follow that pathway's proteins.

Part of: Amino acid catabolism

Steps (the source gives no order; links and order are inferred where one step's product is used by another):

(1) Formation of sulfite
Inputs: S-sulfanylglutathione + H2O + O2
Outputs: sulfite(2-) + GSH
Compartment: mitochondrial matrix
Catalyst: Homologues of Sulfur dioxygenase, sulfur dioxygenase activity (EC 1.13.11.18)
Where:
  GSH = glutathione
  Homologues of Sulfur dioxygenase = any of MD17G0118500, MD09G0129100
Next: step 2

(2) Conversion of sulfite to sulfate
Inputs: H2O + sulfite(2-) + O2
Outputs: H2O2 + SO4(2-)
Compartment: mitochondrial matrix
Catalyst: Homologues of Sulfite oxidase, sulfite oxidase activity (EC 1.8.3.1)
Where:
  SO4(2-) = sulfate
  Homologues of Sulfite oxidase = any of MD09G0010200, MD16G0104500

(3) Conversion of L-Cys to L-Ala
Inputs: a protein L-cysteine + L-Cys
Outputs: L-Ala + a protein-S-sulfanylcysteine
Compartment: mitochondrial matrix
Catalyst: MD15G0264300, cysteine desulfurase activity (EC 2.8.1.7)
Where:
  L-Cys = L-cysteine zwitterion
  L-Ala = L-alanine zwitterion

(4) Conversion of L-Cys to sulfide
Inputs: H2O + L-Cys
Outputs: NH3 + S(2-) + PYR
Compartment: peroxisomal matrix
Catalyst: Homologues of L-cysteine desulfhydrase 2, L-cysteine desulfhydrase activity (EC 4.4.1.1)
Where:
  S(2-) = sulfide(2-)
  PYR = pyruvate
  Homologues of L-cysteine desulfhydrase 2 = any of MD12G0165900, MD04G0150100, LOC103450813

(5) Conversion of L-Cys to sulfide
Inputs: H2O + L-Cys
Outputs: NH3 + PYR + S(2-)
Compartment: cytosol
Catalyst: Homologues of L-cysteine desulfhydrase 1, L-cysteine desulfhydrase activity (EC 4.4.1.1)
Where:
  Homologues of L-cysteine desulfhydrase 1 = any of MD12G0165900, MD04G0150100, LOC103450813

(6) Conversion of 3-mercaptopyruvate to pyruvate
Inputs: 3MPYR + HCN
Outputs: HSCN + PYR
Compartment: mitochondrial matrix
Catalyst: Homologues of thiosulfate sulfurtransferase [cytosol], 3-mercaptopyruvate sulfurtransferase activity (EC 2.8.1.2)
Where:
  3MPYR = 3-mercaptopyruvate
  HCN = hydrogen cyanide
  HSCN = thiocyanate
  Homologues of thiosulfate sulfurtransferase = any of LOC103445864, LOC103435398, MD05G0191900

Genes (11): LOC103435398, LOC103445864, LOC103450813, MD04G0150100, MD05G0191900, MD09G0010200, MD09G0129100, MD12G0165900, MD15G0264300, MD16G0104500, MD17G0118500